Fatty acid biosynthesis in Caenorhabditis brenneri

Class: Lipid metabolism. Proteins placed by automatic annotation (unreviewed entries).

Member: 3-hydroxyacyl-[acyl-carrier-protein] dehydratase (EC 4.2.1.59); 3-oxoacyl-[acyl-carrier-protein] reductase (EC 1.1.1.100); beta-ketoacyl-[acyl-carrier-protein] synthase I (EC 2.3.1.41); enoyl-[acyl-carrier-protein] reductase (NADPH, Re-specific) (EC 1.3.1.39); enoyl-[acyl-carrier-protein] reductase (EC 1.3.1.104); oleoyl-[acyl-carrier-protein] hydrolase (EC 3.1.2.14); [acyl-carrier-protein] S-acetyltransferase (EC 2.3.1.38). Genes: CAEBREN_19346 (G0NXR3)
  a (3R)-hydroxyacyl-[ACP] = a (2E)-enoyl-[ACP] + H2O [RHEA:13097]
  (3R)-hydroxydecanoyl-[ACP] = (2E)-decenoyl-[ACP] + H2O [RHEA:41860]
  a (3R)-hydroxyacyl-[ACP] + NADP(+) = a 3-oxoacyl-[ACP] + NADPH + H(+) [RHEA:17397]
  a fatty acyl-[ACP] + malonyl-[ACP] + H(+) = a 3-oxoacyl-[ACP] + holo-[ACP] + CO2 [RHEA:22836]
  hexanoyl-[ACP] + malonyl-[ACP] + H(+) = 3-oxooctanoyl-[ACP] + holo-[ACP] + CO2 [RHEA:41836]
  decanoyl-[ACP] + malonyl-[ACP] + H(+) = 3-oxododecanoyl-[ACP] + holo-[ACP] + CO2 [RHEA:41868]
  dodecanoyl-[ACP] + malonyl-[ACP] + H(+) = 3-oxotetradecanoyl-[ACP] + holo-[ACP] + CO2 [RHEA:41884]
  tetradecanoyl-[ACP] + malonyl-[ACP] + H(+) = 3-oxohexadecanoyl-[ACP] + holo-[ACP] + CO2 [RHEA:41900]
  octanoyl-[ACP] + malonyl-[ACP] + H(+) = 3-oxodecanoyl-[ACP] + holo-[ACP] + CO2 [RHEA:41852]
  butanoyl-[ACP] + malonyl-[ACP] + H(+) = 3-oxohexanoyl-[ACP] + holo-[ACP] + CO2 [RHEA:41820]
  a 2,3-saturated acyl-[ACP] + NADP(+) = a (2E)-enoyl-[ACP] + NADPH + H(+) [RHEA:22564]
  (3R)-hydroxyhexadecanoyl-[ACP] = (2E)-hexadecenoyl-[ACP] + H2O [RHEA:41908]
  3-oxohexadecanoyl-[ACP] + NADPH + H(+) = (3R)-hydroxyhexadecanoyl-[ACP] + NADP(+) [RHEA:41904]
  (3R)-hydroxytetradecanoyl-[ACP] = (2E)-tetradecenoyl-[ACP] + H2O [RHEA:41892]
  (3R)-hydroxybutanoyl-[ACP] = (2E)-butenoyl-[ACP] + H2O [RHEA:41808]
  (3R)-hydroxydodecanoyl-[ACP] = (2E)-dodecenoyl-[ACP] + H2O [RHEA:41876]
  3-oxohexanoyl-[ACP] + NADPH + H(+) = (3R)-hydroxyhexanoyl-[ACP] + NADP(+) [RHEA:41824]
  hexadecanoyl-[ACP] + malonyl-[ACP] + H(+) = 3-oxooctadecanoyl-[ACP] + holo-[ACP] + CO2 [RHEA:41916]
  3-oxooctanoyl-[ACP] + NADPH + H(+) = (3R)-hydroxyoctanoyl-[ACP] + NADP(+) [RHEA:41840]
  (3R)-hydroxyoctanoyl-[ACP] = (2E)-octenoyl-[ACP] + H2O [RHEA:41844]
  (2E)-butenoyl-[ACP] + NADPH + H(+) = butanoyl-[ACP] + NADP(+) [RHEA:41812]
  (3R)-hydroxyhexanoyl-[ACP] = (2E)-hexenoyl-[ACP] + H2O [RHEA:41828]
  3-oxodecanoyl-[ACP] + NADPH + H(+) = (3R)-hydroxydecanoyl-[ACP] + NADP(+) [RHEA:41856]
  3-oxobutanoyl-[ACP] + NADPH + H(+) = (3R)-hydroxybutanoyl-[ACP] + NADP(+) [RHEA:41804]
  tetradecanoyl-[ACP] + H2O = tetradecanoate + holo-[ACP] + H(+) [RHEA:30123]
  hexadecanoyl-[ACP] + H2O = hexadecanoate + holo-[ACP] + H(+) [RHEA:41932]
  3-oxooctadecanoyl-[ACP] + NADPH + H(+) = (3R)-hydroxyoctadecanoyl-[ACP] + NADP(+) [RHEA:41920]
  acetyl-[ACP] + malonyl-[ACP] + H(+) = 3-oxobutanoyl-[ACP] + holo-[ACP] + CO2 [RHEA:41800]
  3-oxotetradecanoyl-[ACP] + NADPH + H(+) = (3R)-hydroxytetradecanoyl-[ACP] + NADP(+) [RHEA:41888]
  holo-[ACP] + acetyl-CoA = acetyl-[ACP] + CoA [RHEA:41788]
  (2E)-hexenoyl-[ACP] + NADPH + H(+) = hexanoyl-[ACP] + NADP(+) [RHEA:41832]
  (2E)-hexadecenoyl-[ACP] + NADPH + H(+) = hexadecanoyl-[ACP] + NADP(+) [RHEA:41912]
  3-oxododecanoyl-[ACP] + NADPH + H(+) = (3R)-hydroxydodecanoyl-[ACP] + NADP(+) [RHEA:41872]
  (2E)-octadecenoyl-[ACP] + NADPH + H(+) = octadecanoyl-[ACP] + NADP(+) [RHEA:41928]
  (2E)-tetradecenoyl-[ACP] + NADPH + H(+) = tetradecanoyl-[ACP] + NADP(+) [RHEA:41896]
  (2E)-octenoyl-[ACP] + NADPH + H(+) = octanoyl-[ACP] + NADP(+) [RHEA:41848]
  (3R)-hydroxyoctadecanoyl-[ACP] = (2E)-octadecenoyl-[ACP] + H2O [RHEA:41924]
  (2E)-decenoyl-[ACP] + NADPH + H(+) = decanoyl-[ACP] + NADP(+) [RHEA:41864]
  (2E)-dodecenoyl-[ACP] + NADPH + H(+) = dodecanoyl-[ACP] + NADP(+) [RHEA:41880]
Member: 3-hydroxyacyl-[acyl-carrier-protein] dehydratase (EC 4.2.1.59); 3-oxoacyl-[acyl-carrier-protein] reductase (EC 1.1.1.100); beta-ketoacyl-[acyl-carrier-protein] synthase I (EC 2.3.1.41); enoyl-[acyl-carrier-protein] reductase (NADPH, Re-specific) (EC 1.3.1.39); enoyl-[acyl-carrier-protein] reductase (EC 1.3.1.104); oleoyl-[acyl-carrier-protein] hydrolase (EC 3.1.2.14); [acyl-carrier-protein] S-acetyltransferase (EC 2.3.1.38). Genes: CAEBREN_05956 (G0NUT3)
  a (3R)-hydroxyacyl-[ACP] = a (2E)-enoyl-[ACP] + H2O [RHEA:13097]
  (3R)-hydroxydecanoyl-[ACP] = (2E)-decenoyl-[ACP] + H2O [RHEA:41860]
  a (3R)-hydroxyacyl-[ACP] + NADP(+) = a 3-oxoacyl-[ACP] + NADPH + H(+) [RHEA:17397]
  a fatty acyl-[ACP] + malonyl-[ACP] + H(+) = a 3-oxoacyl-[ACP] + holo-[ACP] + CO2 [RHEA:22836]
  hexanoyl-[ACP] + malonyl-[ACP] + H(+) = 3-oxooctanoyl-[ACP] + holo-[ACP] + CO2 [RHEA:41836]
  tetradecanoyl-[ACP] + malonyl-[ACP] + H(+) = 3-oxohexadecanoyl-[ACP] + holo-[ACP] + CO2 [RHEA:41900]
  dodecanoyl-[ACP] + malonyl-[ACP] + H(+) = 3-oxotetradecanoyl-[ACP] + holo-[ACP] + CO2 [RHEA:41884]
  decanoyl-[ACP] + malonyl-[ACP] + H(+) = 3-oxododecanoyl-[ACP] + holo-[ACP] + CO2 [RHEA:41868]
  octanoyl-[ACP] + malonyl-[ACP] + H(+) = 3-oxodecanoyl-[ACP] + holo-[ACP] + CO2 [RHEA:41852]
  butanoyl-[ACP] + malonyl-[ACP] + H(+) = 3-oxohexanoyl-[ACP] + holo-[ACP] + CO2 [RHEA:41820]
  a 2,3-saturated acyl-[ACP] + NADP(+) = a (2E)-enoyl-[ACP] + NADPH + H(+) [RHEA:22564]
  (3R)-hydroxyhexadecanoyl-[ACP] = (2E)-hexadecenoyl-[ACP] + H2O [RHEA:41908]
  3-oxooctanoyl-[ACP] + NADPH + H(+) = (3R)-hydroxyoctanoyl-[ACP] + NADP(+) [RHEA:41840]
  (3R)-hydroxyhexanoyl-[ACP] = (2E)-hexenoyl-[ACP] + H2O [RHEA:41828]
  3-oxodecanoyl-[ACP] + NADPH + H(+) = (3R)-hydroxydecanoyl-[ACP] + NADP(+) [RHEA:41856]
  (3R)-hydroxybutanoyl-[ACP] = (2E)-butenoyl-[ACP] + H2O [RHEA:41808]
  3-oxohexanoyl-[ACP] + NADPH + H(+) = (3R)-hydroxyhexanoyl-[ACP] + NADP(+) [RHEA:41824]
  hexadecanoyl-[ACP] + malonyl-[ACP] + H(+) = 3-oxooctadecanoyl-[ACP] + holo-[ACP] + CO2 [RHEA:41916]
  3-oxohexadecanoyl-[ACP] + NADPH + H(+) = (3R)-hydroxyhexadecanoyl-[ACP] + NADP(+) [RHEA:41904]
  (3R)-hydroxyoctanoyl-[ACP] = (2E)-octenoyl-[ACP] + H2O [RHEA:41844]
  3-oxobutanoyl-[ACP] + NADPH + H(+) = (3R)-hydroxybutanoyl-[ACP] + NADP(+) [RHEA:41804]
  (3R)-hydroxytetradecanoyl-[ACP] = (2E)-tetradecenoyl-[ACP] + H2O [RHEA:41892]
  (3R)-hydroxydodecanoyl-[ACP] = (2E)-dodecenoyl-[ACP] + H2O [RHEA:41876]
  (2E)-butenoyl-[ACP] + NADPH + H(+) = butanoyl-[ACP] + NADP(+) [RHEA:41812]
  (2E)-tetradecenoyl-[ACP] + NADPH + H(+) = tetradecanoyl-[ACP] + NADP(+) [RHEA:41896]
  (2E)-octadecenoyl-[ACP] + NADPH + H(+) = octadecanoyl-[ACP] + NADP(+) [RHEA:41928]
  (2E)-hexenoyl-[ACP] + NADPH + H(+) = hexanoyl-[ACP] + NADP(+) [RHEA:41832]
  (2E)-hexadecenoyl-[ACP] + NADPH + H(+) = hexadecanoyl-[ACP] + NADP(+) [RHEA:41912]
  3-oxooctadecanoyl-[ACP] + NADPH + H(+) = (3R)-hydroxyoctadecanoyl-[ACP] + NADP(+) [RHEA:41920]
  tetradecanoyl-[ACP] + H2O = tetradecanoate + holo-[ACP] + H(+) [RHEA:30123]
  (2E)-octenoyl-[ACP] + NADPH + H(+) = octanoyl-[ACP] + NADP(+) [RHEA:41848]
  (3R)-hydroxyoctadecanoyl-[ACP] = (2E)-octadecenoyl-[ACP] + H2O [RHEA:41924]
  acetyl-[ACP] + malonyl-[ACP] + H(+) = 3-oxobutanoyl-[ACP] + holo-[ACP] + CO2 [RHEA:41800]
  3-oxotetradecanoyl-[ACP] + NADPH + H(+) = (3R)-hydroxytetradecanoyl-[ACP] + NADP(+) [RHEA:41888]
  (2E)-decenoyl-[ACP] + NADPH + H(+) = decanoyl-[ACP] + NADP(+) [RHEA:41864]
  (2E)-dodecenoyl-[ACP] + NADPH + H(+) = dodecanoyl-[ACP] + NADP(+) [RHEA:41880]
  hexadecanoyl-[ACP] + H2O = hexadecanoate + holo-[ACP] + H(+) [RHEA:41932]
  holo-[ACP] + acetyl-CoA = acetyl-[ACP] + CoA [RHEA:41788]
  3-oxododecanoyl-[ACP] + NADPH + H(+) = (3R)-hydroxydodecanoyl-[ACP] + NADP(+) [RHEA:41872]
Member: very-long-chain (3R)-3-hydroxyacyl-CoA dehydratase (EC 4.2.1.134). Genes: CAEBREN_03099 (G0MGC6), CAEBREN_11863 (G0MY22)
  a very-long-chain (3R)-3-hydroxyacyl-CoA = a very-long-chain (2E)-enoyl-CoA + H2O [RHEA:45812]
Other members. Genes: CAEBREN_18080 (G0M8P6), Cbn-elo-4 (CAEBREN_23624, G0MJZ9), Cbn-elo-9 (CAEBREN_00567, G0MQF1), Cbn-elo-2 (CAEBREN_23618, G0MRE8), Cbn-elo-6 (CAEBREN_24642, G0NYM5), Cbn-elo-5 (CAEBREN_18446, G0NYM6), CAEBREN_32484 (G0P7W7), CAEBREN_12340 (G0PAQ9), Cbn-elo-1 (CAEBREN_18391, G0PAR1), CAEBREN_04521 (G0PBI1), CAEBREN_24344 (G0PBI2), Cbn-elo-3 (CAEBREN_07783, G0PGX9)
